Organism: Capsella rubella
Source: PlantRegMap
Method: promoter motif matches that lie in conserved elements or pass the FunTFBS conservation filter

Targets with a functional binding site (FunTFBS) (302):
Carubv10022096m.g Carubv10010610m.g Carubv10008748m.g Carubv10017487m.g Carubv10000508m.g Carubv10017109m.g Carubv10018295m.g Carubv10018531m.g Carubv10022660m.g Carubv10017727m.g Carubv10020588m.g Carubv10010559m.g Carubv10011417m.g Carubv10018788m.g Carubv10022533m.g Carubv10012722m.g Carubv10021099m.g Carubv10014258m.g Carubv10021223m.g Carubv10020869m.g Carubv10015333m.g Carubv10017033m.g Carubv10015088m.g Carubv10023965m.g Carubv10006575m.g
Carubv10003970m.g Carubv10006827m.g Carubv10015899m.g Carubv10016661m.g Carubv10025210m.g Carubv10011124m.g Carubv10010920m.g Carubv10003584m.g Carubv10022801m.g Carubv10008222m.g Carubv10000332m.g Carubv10010850m.g Carubv10021648m.g Carubv10018869m.g Carubv10000120m.g Carubv10028475m.g Carubv10002620m.g Carubv10006606m.g Carubv10006206m.g Carubv10014259m.g Carubv10018670m.g Carubv10010232m.g Carubv10022381m.g Carubv10023903m.g Carubv10027219m.g
Carubv10013218m.g Carubv10021148m.g Carubv10013091m.g Carubv10024890m.g Carubv10019758m.g Carubv10008449m.g Carubv10013625m.g Carubv10023524m.g Carubv10028261m.g Carubv10018159m.g Carubv10023342m.g Carubv10009998m.g Carubv10000170m.g Carubv10028215m.g Carubv10016664m.g Carubv10020022m.g Carubv10000997m.g Carubv10019533m.g Carubv10026604m.g Carubv10018144m.g Carubv10023943m.g Carubv10018936m.g Carubv10022652m.g Carubv10000393m.g Carubv10022410m.g
Carubv10020987m.g Carubv10026370m.g Carubv10001024m.g Carubv10011860m.g Carubv10004122m.g Carubv10018902m.g Carubv10009058m.g Carubv10021520m.g Carubv10015363m.g Carubv10004238m.g Carubv10006043m.g Carubv10019038m.g Carubv10013404m.g Carubv10001638m.g Carubv10023099m.g Carubv10028359m.g Carubv10015574m.g Carubv10015237m.g Carubv10013641m.g Carubv10015444m.g Carubv10021849m.g Carubv10006078m.g Carubv10003128m.g Carubv10011796m.g Carubv10015321m.g
Carubv10001762m.g Carubv10022243m.g Carubv10021321m.g Carubv10012315m.g Carubv10007691m.g Carubv10000479m.g Carubv10000957m.g Carubv10023498m.g Carubv10003748m.g Carubv10009063m.g Carubv10024250m.g Carubv10010570m.g Carubv10023565m.g Carubv10006830m.g Carubv10023433m.g Carubv10028000m.g Carubv10009999m.g Carubv10001820m.g Carubv10008376m.g Carubv10004361m.g Carubv10014847m.g Carubv10022183m.g Carubv10001809m.g Carubv10002441m.g Carubv10025183m.g
Carubv10011950m.g Carubv10001965m.g Carubv10006739m.g Carubv10011114m.g Carubv10012464m.g Carubv10028461m.g Carubv10002828m.g Carubv10008137m.g Carubv10009341m.g Carubv10009231m.g Carubv10015627m.g Carubv10027279m.g Carubv10003152m.g Carubv10000481m.g Carubv10023391m.g Carubv10006700m.g Carubv10003322m.g Carubv10026886m.g Carubv10003976m.g Carubv10020528m.g Carubv10022005m.g Carubv10014015m.g Carubv10014181m.g Carubv10013977m.g Carubv10002136m.g
Carubv10019223m.g Carubv10023133m.g Carubv10008711m.g Carubv10001628m.g Carubv10021266m.g Carubv10028172m.g Carubv10028604m.g Carubv10004134m.g Carubv10011205m.g Carubv10027086m.g Carubv10000458m.g Carubv10020728m.g Carubv10015843m.g Carubv10001534m.g Carubv10002774m.g Carubv10022346m.g Carubv10013252m.g Carubv10008888m.g Carubv10002184m.g Carubv10027184m.g Carubv10005980m.g Carubv10021491m.g Carubv10017861m.g Carubv10009249m.g Carubv10023439m.g
Carubv10013294m.g Carubv10009826m.g Carubv10011460m.g Carubv10019137m.g Carubv10026784m.g Carubv10000689m.g Carubv10022613m.g Carubv10006009m.g Carubv10018417m.g Carubv10018275m.g Carubv10001448m.g Carubv10022827m.g Carubv10019364m.g Carubv10003876m.g Carubv10017941m.g Carubv10018986m.g Carubv10017990m.g Carubv10005423m.g Carubv10005759m.g Carubv10009211m.g Carubv10010913m.g Carubv10018036m.g Carubv10019253m.g Carubv10011701m.g Carubv10018625m.g
Carubv10011999m.g Carubv10004311m.g Carubv10018988m.g Carubv10012133m.g Carubv10000823m.g Carubv10022579m.g Carubv10012725m.g Carubv10027116m.g Carubv10021490m.g Carubv10023204m.g Carubv10019048m.g Carubv10005959m.g Carubv10023546m.g Carubv10012377m.g Carubv10019401m.g Carubv10002020m.g Carubv10015544m.g Carubv10022428m.g Carubv10026122m.g Carubv10002618m.g Carubv10027528m.g Carubv10010540m.g Carubv10007249m.g Carubv10016376m.g Carubv10005241m.g
Carubv10004433m.g Carubv10001655m.g Carubv10019323m.g Carubv10015056m.g Carubv10028180m.g Carubv10023771m.g Carubv10011251m.g Carubv10017966m.g Carubv10023005m.g Carubv10015752m.g Carubv10019948m.g Carubv10017118m.g Carubv10013173m.g Carubv10006484m.g Carubv10018572m.g Carubv10023220m.g Carubv10000923m.g Carubv10025496m.g Carubv10004990m.g Carubv10001585m.g Carubv10017469m.g Carubv10028665m.g Carubv10017032m.g Carubv10020409m.g Carubv10026733m.g
Carubv10009551m.g Carubv10028321m.g Carubv10014320m.g Carubv10015788m.g Carubv10026264m.g Carubv10023022m.g Carubv10014325m.g Carubv10011115m.g Carubv10005925m.g Carubv10025654m.g Carubv10020518m.g Carubv10013377m.g Carubv10006520m.g Carubv10020105m.g Carubv10000388m.g Carubv10011762m.g Carubv10026960m.g Carubv10027344m.g Carubv10028063m.g Carubv10008849m.g Carubv10012627m.g Carubv10018618m.g Carubv10013183m.g Carubv10017132m.g Carubv10000086m.g
Carubv10000977m.g Carubv10018334m.g Carubv10012025m.g Carubv10013856m.g Carubv10017003m.g Carubv10006072m.g Carubv10005862m.g Carubv10019195m.g Carubv10024879m.g Carubv10016706m.g Carubv10019710m.g Carubv10025478m.g Carubv10000122m.g Carubv10019418m.g Carubv10012330m.g Carubv10025883m.g Carubv10025217m.g Carubv10023591m.g Carubv10012470m.g Carubv10006130m.g Carubv10019213m.g Carubv10004017m.g Carubv10025866m.g Carubv10009444m.g Carubv10011065m.g
Carubv10019490m.g Carubv10011371m.g

Targets with a motif in a conserved element (907):
Carubv10024696m.g, Carubv10023918m.g, Carubv10023262m.g, Carubv10014356m.g, Carubv10012446m.g, Carubv10014759m.g, Carubv10028330m.g, Carubv10025790m.g, Carubv10024689m.g, Carubv10008088m.g, Carubv10006225m.g, Carubv10020964m.g, Carubv10011423m.g, Carubv10017620m.g, Carubv10008024m.g, Carubv10010297m.g, Carubv10011014m.g, Carubv10017476m.g, Carubv10009122m.g, Carubv10015920m.g, Carubv10027720m.g, Carubv10001292m.g, Carubv10003721m.g, Carubv10028073m.g, Carubv10011098m.g,
Carubv10014187m.g, Carubv10010893m.g, Carubv10002621m.g, Carubv10009418m.g, Carubv10000940m.g, Carubv10016636m.g, Carubv10021823m.g, Carubv10024898m.g, Carubv10028185m.g, Carubv10016941m.g, Carubv10011052m.g, Carubv10003501m.g, Carubv10009946m.g, Carubv10004830m.g, Carubv10016837m.g, Carubv10024577m.g, Carubv10001382m.g, Carubv10024060m.g, Carubv10025743m.g, Carubv10003369m.g, Carubv10000151m.g, Carubv10004473m.g, Carubv10015756m.g, Carubv10024155m.g, Carubv10015292m.g,
Carubv10000884m.g, Carubv10003049m.g, Carubv10011206m.g, Carubv10014943m.g, Carubv10011468m.g, Carubv10008285m.g, Carubv10025161m.g, Carubv10010938m.g, Carubv10027312m.g, Carubv10012520m.g, Carubv10002172m.g, Carubv10011256m.g, Carubv10015149m.g, Carubv10026700m.g, Carubv10006712m.g, Carubv10010366m.g, Carubv10009581m.g, Carubv10025050m.g, Carubv10002863m.g, Carubv10025599m.g, Carubv10023588m.g, Carubv10001598m.g, Carubv10007468m.g, Carubv10007619m.g, Carubv10001305m.g,
Carubv10012998m.g, Carubv10003195m.g, Carubv10005424m.g, Carubv10007703m.g, Carubv10006625m.g, Carubv10021932m.g, Carubv10017573m.g, Carubv10020606m.g, Carubv10002381m.g, Carubv10004719m.g, Carubv10019062m.g, Carubv10027096m.g, Carubv10018681m.g, Carubv10011779m.g, Carubv10006668m.g, Carubv10010339m.g, Carubv10005475m.g, Carubv10025751m.g, Carubv10014820m.g, Carubv10025602m.g, Carubv10016682m.g, Carubv10000123m.g, Carubv10028313m.g, Carubv10024325m.g, Carubv10023974m.g,
Carubv10027081m.g, Carubv10005672m.g, Carubv10026831m.g, Carubv10006213m.g, Carubv10002643m.g, Carubv10017991m.g, Carubv10025696m.g, Carubv10014951m.g, Carubv10010389m.g, Carubv10011993m.g, Carubv10021371m.g, Carubv10026073m.g, Carubv10026838m.g, Carubv10009977m.g, Carubv10015630m.g, Carubv10016030m.g, Carubv10012587m.g, Carubv10022126m.g, Carubv10004686m.g, Carubv10006426m.g, Carubv10024240m.g, Carubv10021669m.g, Carubv10006348m.g, Carubv10024101m.g, Carubv10014920m.g,
Carubv10011849m.g, Carubv10016731m.g, Carubv10008948m.g, Carubv10004713m.g, Carubv10006266m.g, Carubv10025047m.g, Carubv10003162m.g, Carubv10006371m.g, Carubv10004519m.g, Carubv10003710m.g, Carubv10011729m.g, Carubv10014571m.g, Carubv10015571m.g, Carubv10001967m.g, Carubv10022206m.g, Carubv10018794m.g, Carubv10000087m.g, Carubv10007089m.g, Carubv10023125m.g, Carubv10015855m.g, Carubv10019783m.g, Carubv10003397m.g, Carubv10006974m.g, Carubv10019135m.g, Carubv10023426m.g,
Carubv10018438m.g, Carubv10015320m.g, Carubv10014334m.g, Carubv10017440m.g, Carubv10020585m.g, Carubv10022979m.g, Carubv10008021m.g, Carubv10016536m.g, Carubv10018899m.g, Carubv10019689m.g, Carubv10025223m.g, Carubv10021841m.g, Carubv10012916m.g, Carubv10014923m.g, Carubv10015738m.g, Carubv10025754m.g, Carubv10015013m.g, Carubv10016479m.g, Carubv10000854m.g, Carubv10022246m.g, Carubv10022556m.g, Carubv10020415m.g, Carubv10018200m.g, Carubv10007398m.g, Carubv10026763m.g,
Carubv10004007m.g, Carubv10021692m.g, Carubv10011121m.g, Carubv10020853m.g, Carubv10016253m.g, Carubv10022292m.g, Carubv10014628m.g, Carubv10028392m.g, Carubv10008764m.g, Carubv10020646m.g, Carubv10024783m.g, Carubv10027547m.g, Carubv10000879m.g, Carubv10006376m.g, Carubv10024892m.g, Carubv10024379m.g, Carubv10009290m.g, Carubv10024760m.g, Carubv10017641m.g, Carubv10015749m.g, Carubv10018248m.g, Carubv10021422m.g, Carubv10003912m.g, Carubv10019591m.g, Carubv10012602m.g,
Carubv10021149m.g, Carubv10024523m.g, Carubv10027585m.g, Carubv10022219m.g, Carubv10005586m.g, Carubv10012349m.g, Carubv10022575m.g, Carubv10024686m.g, Carubv10025485m.g, Carubv10016632m.g, Carubv10007291m.g, Carubv10027800m.g, Carubv10010597m.g, Carubv10001547m.g, Carubv10025278m.g, Carubv10004871m.g, Carubv10026096m.g, Carubv10004237m.g, Carubv10022328m.g, Carubv10017007m.g, Carubv10027896m.g, Carubv10015721m.g, Carubv10021246m.g, Carubv10027202m.g, Carubv10008192m.g,
Carubv10000560m.g, Carubv10027003m.g, Carubv10010935m.g, Carubv10005809m.g, Carubv10025189m.g, Carubv10002751m.g, Carubv10008456m.g, Carubv10011195m.g, Carubv10019080m.g, Carubv10003173m.g, Carubv10002232m.g, Carubv10003178m.g, Carubv10019163m.g, Carubv10028318m.g, Carubv10026100m.g, Carubv10016806m.g, Carubv10007143m.g, Carubv10003230m.g, Carubv10016753m.g, Carubv10020733m.g, Carubv10018601m.g, Carubv10015450m.g, Carubv10022180m.g, Carubv10008624m.g, Carubv10022666m.g,
Carubv10016072m.g, Carubv10010016m.g, Carubv10020251m.g, Carubv10005668m.g, Carubv10013539m.g, Carubv10005706m.g, Carubv10028602m.g, Carubv10025225m.g, Carubv10004112m.g, Carubv10020793m.g, Carubv10025452m.g, Carubv10006853m.g, Carubv10027955m.g, Carubv10028143m.g, Carubv10025841m.g, Carubv10016067m.g, Carubv10015711m.g, Carubv10023839m.g, Carubv10013082m.g, Carubv10026472m.g, Carubv10010006m.g, Carubv10006027m.g, Carubv10002913m.g, Carubv10005469m.g, Carubv10025273m.g,
Carubv10016239m.g, Carubv10017672m.g, Carubv10025464m.g, Carubv10006962m.g, Carubv10028282m.g, Carubv10022887m.g, Carubv10001209m.g, Carubv10016280m.g, Carubv10017920m.g, Carubv10003804m.g, Carubv10010371m.g, Carubv10026884m.g, Carubv10007543m.g, Carubv10014418m.g, Carubv10027703m.g, Carubv10003540m.g, Carubv10025461m.g, Carubv10013421m.g, Carubv10013230m.g, Carubv10025417m.g, Carubv10014308m.g, Carubv10003326m.g, Carubv10020656m.g, Carubv10001715m.g, Carubv10012545m.g,
Carubv10012327m.g, Carubv10011947m.g, Carubv10027727m.g, Carubv10025670m.g, Carubv10015744m.g, Carubv10013704m.g, Carubv10005949m.g, Carubv10020995m.g, Carubv10009217m.g, Carubv10015710m.g, Carubv10015136m.g, Carubv10008619m.g, Carubv10028379m.g, Carubv10027942m.g, Carubv10011025m.g, Carubv10004549m.g, Carubv10025200m.g, Carubv10015528m.g, Carubv10003752m.g, Carubv10018098m.g, Carubv10003267m.g, Carubv10016843m.g, Carubv10016096m.g, Carubv10002670m.g, Carubv10024396m.g,
Carubv10024491m.g, Carubv10003943m.g, Carubv10005386m.g, Carubv10019357m.g, Carubv10000633m.g, Carubv10012982m.g, Carubv10017433m.g, Carubv10004620m.g, Carubv10009049m.g, Carubv10022083m.g, Carubv10000221m.g, Carubv10014227m.g, Carubv10008001m.g, Carubv10018436m.g, Carubv10000209m.g, Carubv10013163m.g, Carubv10003081m.g, Carubv10026036m.g, Carubv10011870m.g, Carubv10015369m.g, Carubv10005667m.g, Carubv10021643m.g, Carubv10025130m.g, Carubv10012555m.g, Carubv10012232m.g,
Carubv10006185m.g, Carubv10025695m.g, Carubv10028649m.g, Carubv10009480m.g, Carubv10028458m.g, Carubv10005293m.g, Carubv10026306m.g, Carubv10022653m.g, Carubv10006060m.g, Carubv10014313m.g, Carubv10017720m.g, Carubv10011939m.g, Carubv10019795m.g, Carubv10006766m.g, Carubv10006619m.g, Carubv10010421m.g, Carubv10020570m.g, Carubv10005665m.g, Carubv10013233m.g, Carubv10013894m.g, Carubv10020327m.g, Carubv10004388m.g, Carubv10023215m.g, Carubv10010178m.g, Carubv10018688m.g,
Carubv10016242m.g, Carubv10004016m.g, Carubv10025530m.g, Carubv10027943m.g, Carubv10011477m.g, Carubv10025423m.g, Carubv10012008m.g, Carubv10026153m.g, Carubv10003695m.g, Carubv10016059m.g, Carubv10005217m.g, Carubv10006207m.g, Carubv10021238m.g, Carubv10011056m.g, Carubv10007150m.g, Carubv10026509m.g, Carubv10017593m.g, Carubv10004127m.g, Carubv10027824m.g, Carubv10017947m.g, Carubv10023864m.g, Carubv10006316m.g, Carubv10013169m.g, Carubv10006037m.g, Carubv10012611m.g,
Carubv10007207m.g, Carubv10013250m.g, Carubv10019267m.g, Carubv10023015m.g, Carubv10011298m.g, Carubv10024707m.g, Carubv10020012m.g, Carubv10011044m.g, Carubv10021904m.g, Carubv10003155m.g, Carubv10005420m.g, Carubv10026543m.g, Carubv10009971m.g, Carubv10010564m.g, Carubv10012617m.g, Carubv10007766m.g, Carubv10013192m.g, Carubv10003486m.g, Carubv10028075m.g, Carubv10015199m.g, Carubv10023386m.g, Carubv10022221m.g, Carubv10009282m.g, Carubv10020222m.g, Carubv10003883m.g,
Carubv10018245m.g, Carubv10005314m.g, Carubv10015128m.g, Carubv10016049m.g, Carubv10006862m.g, Carubv10023551m.g, Carubv10015521m.g, Carubv10003429m.g, Carubv10002053m.g, Carubv10009796m.g, Carubv10015429m.g, Carubv10018597m.g, Carubv10015965m.g, Carubv10011895m.g, Carubv10012836m.g, Carubv10024041m.g, Carubv10017555m.g, Carubv10002469m.g, Carubv10007097m.g, Carubv10028203m.g, Carubv10015191m.g, Carubv10009878m.g, Carubv10015606m.g, Carubv10018919m.g, Carubv10028249m.g,
Carubv10017471m.g, Carubv10012492m.g, Carubv10022777m.g, Carubv10008677m.g, Carubv10021727m.g, Carubv10011482m.g, Carubv10005068m.g, Carubv10020436m.g, Carubv10001794m.g, Carubv10013491m.g, Carubv10016013m.g, Carubv10013899m.g, Carubv10005999m.g, Carubv10025017m.g, Carubv10007072m.g, Carubv10012498m.g, Carubv10022955m.g, Carubv10014538m.g, Carubv10004232m.g, Carubv10001647m.g, Carubv10002260m.g, Carubv10019786m.g, Carubv10010937m.g, Carubv10003760m.g, Carubv10021435m.g,
Carubv10007121m.g, Carubv10028477m.g, Carubv10005633m.g, Carubv10014123m.g, Carubv10020830m.g, Carubv10018671m.g, Carubv10026939m.g, Carubv10009340m.g, Carubv10020861m.g, Carubv10012466m.g, Carubv10015283m.g, Carubv10002580m.g, Carubv10014591m.g, Carubv10012664m.g, Carubv10006719m.g, Carubv10011125m.g, Carubv10027834m.g, Carubv10019246m.g, Carubv10019476m.g, Carubv10002395m.g, Carubv10018887m.g, Carubv10027890m.g, Carubv10019538m.g, Carubv10027565m.g, Carubv10020093m.g,
Carubv10023594m.g, Carubv10020269m.g, Carubv10023537m.g, Carubv10002304m.g, Carubv10020375m.g, Carubv10021938m.g, Carubv10015998m.g, Carubv10012360m.g, Carubv10001640m.g, Carubv10006710m.g, Carubv10022420m.g, Carubv10005928m.g, Carubv10018843m.g, Carubv10014007m.g, Carubv10007492m.g, Carubv10015559m.g, Carubv10004275m.g, Carubv10017425m.g, Carubv10003498m.g, Carubv10014729m.g, Carubv10010412m.g, Carubv10024016m.g, Carubv10023671m.g, Carubv10006494m.g, Carubv10016097m.g,
Carubv10023978m.g, Carubv10000778m.g, Carubv10028225m.g, Carubv10020945m.g, Carubv10024094m.g, Carubv10000362m.g, Carubv10002139m.g, Carubv10022685m.g, Carubv10003979m.g, Carubv10003673m.g, Carubv10005839m.g, Carubv10008507m.g, Carubv10025367m.g, Carubv10017095m.g, Carubv10018785m.g, Carubv10000876m.g, Carubv10013913m.g, Carubv10006416m.g, Carubv10007569m.g, Carubv10017755m.g, Carubv10020655m.g, Carubv10024274m.g, Carubv10004023m.g, Carubv10022574m.g, Carubv10000321m.g,
Carubv10010647m.g, Carubv10014477m.g, Carubv10028272m.g, Carubv10006960m.g, Carubv10024613m.g, Carubv10014932m.g, Carubv10002626m.g, Carubv10024032m.g, Carubv10001614m.g, Carubv10020891m.g, Carubv10001538m.g, Carubv10005325m.g, Carubv10022767m.g, Carubv10015330m.g, Carubv10018004m.g, Carubv10012263m.g, Carubv10003807m.g, Carubv10012275m.g, Carubv10028423m.g, Carubv10012057m.g, Carubv10027423m.g, Carubv10026539m.g, Carubv10021279m.g, Carubv10024820m.g, Carubv10013035m.g,
Carubv10005724m.g, Carubv10009327m.g, Carubv10005810m.g, Carubv10021441m.g, Carubv10013599m.g, Carubv10023316m.g, Carubv10008914m.g, Carubv10012083m.g, Carubv10025313m.g, Carubv10012364m.g, Carubv10009124m.g, Carubv10011657m.g, Carubv10004368m.g, Carubv10018596m.g, Carubv10028138m.g, Carubv10006351m.g, Carubv10006332m.g, Carubv10010045m.g, Carubv10009762m.g, Carubv10012760m.g, Carubv10007403m.g, Carubv10012140m.g, Carubv10010681m.g, Carubv10008771m.g, Carubv10013765m.g,
Carubv10012625m.g, Carubv10004844m.g, Carubv10026249m.g, Carubv10024521m.g, Carubv10000181m.g, Carubv10015848m.g, Carubv10012010m.g, Carubv10012929m.g, Carubv10016877m.g, Carubv10010138m.g, Carubv10023901m.g, Carubv10018224m.g, Carubv10007715m.g, Carubv10026978m.g, Carubv10001124m.g, Carubv10022545m.g, Carubv10012145m.g, Carubv10006858m.g, Carubv10012654m.g, Carubv10024856m.g, Carubv10001475m.g, Carubv10028571m.g, Carubv10009806m.g, Carubv10003331m.g, Carubv10014777m.g,
Carubv10013852m.g, Carubv10009922m.g, Carubv10000488m.g, Carubv10012558m.g, Carubv10026025m.g, Carubv10018527m.g, Carubv10009377m.g, Carubv10012007m.g, Carubv10027161m.g, Carubv10003499m.g, Carubv10017542m.g, Carubv10010380m.g, Carubv10020072m.g, Carubv10000310m.g, Carubv10001790m.g, Carubv10017960m.g, Carubv10027621m.g, Carubv10012564m.g, Carubv10015115m.g, Carubv10024682m.g, Carubv10018699m.g, Carubv10002302m.g, Carubv10002852m.g, Carubv10000593m.g, Carubv10027609m.g,
Carubv10005638m.g, Carubv10002362m.g, Carubv10008794m.g, Carubv10028453m.g, Carubv10025975m.g, Carubv10026540m.g, Carubv10002142m.g, Carubv10021633m.g, Carubv10018110m.g, Carubv10014883m.g, Carubv10016818m.g, Carubv10002848m.g, Carubv10004196m.g, Carubv10022001m.g, Carubv10025942m.g, Carubv10015380m.g, Carubv10014892m.g, Carubv10006062m.g, Carubv10016571m.g, Carubv10012159m.g, Carubv10018397m.g, Carubv10027507m.g, Carubv10003091m.g, Carubv10002462m.g, Carubv10017554m.g,
Carubv10011035m.g, Carubv10019936m.g, Carubv10014664m.g, Carubv10025099m.g, Carubv10022432m.g, Carubv10012759m.g, Carubv10002793m.g, Carubv10015703m.g, Carubv10005883m.g, Carubv10017082m.g, Carubv10024484m.g, Carubv10012343m.g, Carubv10025724m.g, Carubv10008238m.g, Carubv10025880m.g, Carubv10008283m.g, Carubv10011781m.g, Carubv10004636m.g, Carubv10025307m.g, Carubv10019312m.g, Carubv10013376m.g, Carubv10023206m.g, Carubv10001435m.g, Carubv10025932m.g, Carubv10006222m.g,
Carubv10024204m.g, Carubv10021768m.g, Carubv10012884m.g, Carubv10006900m.g, Carubv10001086m.g, Carubv10002166m.g, Carubv10017902m.g, Carubv10009810m.g, Carubv10026302m.g, Carubv10011574m.g, Carubv10027459m.g, Carubv10007833m.g, Carubv10025092m.g, Carubv10021987m.g, Carubv10010811m.g, Carubv10019371m.g, Carubv10016854m.g, Carubv10014954m.g, Carubv10018866m.g, Carubv10012660m.g, Carubv10019693m.g, Carubv10028613m.g, Carubv10005332m.g, Carubv10003293m.g, Carubv10021956m.g,
Carubv10004980m.g, Carubv10012395m.g, Carubv10009869m.g, Carubv10013231m.g, Carubv10004493m.g, Carubv10011435m.g, Carubv10021264m.g, Carubv10008247m.g, Carubv10023923m.g, Carubv10018930m.g, Carubv10015224m.g, Carubv10014970m.g, Carubv10005960m.g, Carubv10006639m.g, Carubv10000563m.g, Carubv10013262m.g, Carubv10014023m.g, Carubv10006443m.g, Carubv10024114m.g, Carubv10025494m.g, Carubv10007444m.g, Carubv10018888m.g, Carubv10013666m.g, Carubv10010351m.g, Carubv10025581m.g,
Carubv10025482m.g, Carubv10025643m.g, Carubv10016145m.g, Carubv10006662m.g, Carubv10016258m.g, Carubv10015646m.g, Carubv10007148m.g, Carubv10011475m.g, Carubv10021262m.g, Carubv10025262m.g, Carubv10016091m.g, Carubv10018685m.g, Carubv10023683m.g, Carubv10010188m.g, Carubv10009746m.g, Carubv10000376m.g, Carubv10021515m.g, Carubv10023037m.g, Carubv10015111m.g, Carubv10006353m.g, Carubv10025236m.g, Carubv10020816m.g, Carubv10019325m.g, Carubv10001346m.g, Carubv10023317m.g,
Carubv10016444m.g, Carubv10000643m.g, Carubv10027633m.g, Carubv10007502m.g, Carubv10017228m.g, Carubv10006023m.g, Carubv10025153m.g, Carubv10012351m.g, Carubv10016956m.g, Carubv10027657m.g, Carubv10011874m.g, Carubv10006432m.g, Carubv10028664m.g, Carubv10027089m.g, Carubv10009454m.g, Carubv10005453m.g, Carubv10018837m.g, Carubv10020723m.g, Carubv10001583m.g, Carubv10011609m.g, Carubv10007021m.g, Carubv10001220m.g, Carubv10001836m.g, Carubv10016535m.g, Carubv10005607m.g,
Carubv10017360m.g, Carubv10024442m.g, Carubv10027640m.g, Carubv10013259m.g, Carubv10017731m.g, Carubv10012556m.g, Carubv10015134m.g, Carubv10022168m.g, Carubv10003863m.g, Carubv10026798m.g, Carubv10014909m.g, Carubv10000687m.g, Carubv10021410m.g, Carubv10009346m.g, Carubv10000554m.g, Carubv10012642m.g, Carubv10013674m.g, Carubv10025576m.g, Carubv10010948m.g, Carubv10014328m.g, Carubv10003758m.g, Carubv10009163m.g, Carubv10018600m.g, Carubv10020268m.g, Carubv10003765m.g,
Carubv10003213m.g, Carubv10011954m.g, Carubv10013962m.g, Carubv10008649m.g, Carubv10026564m.g, Carubv10011408m.g, Carubv10023796m.g, Carubv10001758m.g, Carubv10015463m.g, Carubv10017659m.g, Carubv10006714m.g, Carubv10017450m.g, Carubv10003654m.g, Carubv10015310m.g, Carubv10006191m.g, Carubv10015256m.g, Carubv10005875m.g, Carubv10018827m.g, Carubv10023336m.g, Carubv10011901m.g, Carubv10009251m.g, Carubv10019578m.g, Carubv10022799m.g, Carubv10011986m.g, Carubv10015081m.g,
Carubv10011039m.g, Carubv10021561m.g, Carubv10021593m.g, Carubv10001046m.g, Carubv10015217m.g, Carubv10001600m.g, Carubv10025539m.g, Carubv10019674m.g, Carubv10006645m.g, Carubv10007905m.g, Carubv10016835m.g, Carubv10024961m.g, Carubv10001591m.g, Carubv10009904m.g, Carubv10004610m.g, Carubv10028217m.g, Carubv10013156m.g, Carubv10002138m.g, Carubv10015636m.g, Carubv10001096m.g, Carubv10004553m.g, Carubv10003172m.g, Carubv10011816m.g, Carubv10005278m.g, Carubv10019928m.g,
Carubv10007636m.g, Carubv10023315m.g, Carubv10002073m.g, Carubv10025220m.g, Carubv10003786m.g, Carubv10003476m.g, Carubv10015456m.g, Carubv10010319m.g, Carubv10012687m.g, Carubv10013663m.g, Carubv10027704m.g, Carubv10012312m.g, Carubv10001748m.g, Carubv10026064m.g, Carubv10020181m.g, Carubv10001721m.g, Carubv10019957m.g, Carubv10016909m.g, Carubv10005987m.g, Carubv10027243m.g, Carubv10001831m.g, Carubv10025350m.g, Carubv10003609m.g, Carubv10024681m.g, Carubv10013780m.g,
Carubv10025734m.g, Carubv10013897m.g, Carubv10003169m.g, Carubv10002408m.g, Carubv10024658m.g, Carubv10022459m.g, Carubv10028629m.g

Regulon: Carubv10014552m.g targets
